Pathway: Glycerophospholipid metabolism - Borreliella mayonii
KEGG pathway bmay00564
Organism: Borreliella mayonii (Prokaryotes > Bacteria > Spirochaetota > Borreliella)
Derived from the reference map by orthology, which does not show that the pathway is active here.
Class: Metabolism > Lipid metabolism

[Reactions]
* Phosphatidate => CDP-diacylglycerol. CTP + Phosphatidate <=> Diphosphate + CDP-diacylglycerol (R01799, EC 2.7.7.41). Catalysed by phosphatidate cytidylyltransferase: A7X70_00590.
* sn-Glycerol 3-phosphate <=> Glycerone phosphate. sn-Glycerol 3-phosphate + NAD+ <=> Glycerone phosphate + NADH + H+ (R00842, EC 1.1.1.94). Catalysed by glycerol-3-phosphate dehydrogenase (NAD(P)+): A7X70_01805.
* 1-Acyl-sn-glycerol 3-phosphate => Phosphatidate. Phosphatidate + CoA <=> 1-Acyl-sn-glycerol 3-phosphate + Acyl-CoA (R02241, EC 2.3.1.51). Catalysed by 1-acyl-sn-glycerol-3-phosphate acyltransferase: A7X70_00190.
* sn-Glycerol 3-phosphate <=> Glycerone phosphate. sn-Glycerol 3-phosphate + NADP+ <=> Glycerone phosphate + NADPH + H+ (R00844, EC 1.1.1.94). Catalysed by glycerol-3-phosphate dehydrogenase (NAD(P)+): A7X70_01805.
* sn-Glycerol 3-phosphate <=> Glycerone phosphate. sn-Glycerol 3-phosphate + FAD <=> Glycerone phosphate + FADH2 (R00848, EC 1.1.5.3). Catalysed by glycerol-3-phosphate dehydrogenase: A7X70_01205.
* sn-Glycerol 3-phosphate => 1-Acyl-sn-glycerol 3-phosphate. sn-Glycerol 3-phosphate + Acyl-CoA <=> 1-Acyl-sn-glycerol 3-phosphate + CoA (R00851, EC 2.3.1.15). Catalysed by glycerol-3-phosphate O-acyltransferase: A7X70_01615.
* CDP-diacylglycerol => Phosphatidylglycerophosphate. CDP-diacylglycerol + sn-Glycerol 3-phosphate <=> CMP + Phosphatidylglycerophosphate (R01801, EC 2.7.8.5). Catalysed by CDP-diacylglycerol---glycerol-3-phosphate 3-phosphatidyltransferase: A7X70_03635.
* CDP-diacylglycerol => Phosphatidylcholine. CDP-diacylglycerol + Choline <=> CMP + Phosphatidylcholine (R05794, EC 2.7.8.24). Catalysed by phosphatidylcholine synthase: A7X70_01235.
